EMBL GEMs Microbulbifer marinus CGMCC 1 10657: Membrane Lipid Metabolism
Organism: Microbulbifer marinus CGMCC 1 10657
53 reactions and 25 genes.
The model file names no subsystems; reactions are grouped by the subsystem or pathway that their identifiers have in BiGG, VMH, KEGG or MetaCyc, so a group may be only a fragment of its pathway.

reaction | equation | compartment | EC | gene rule | PMID
Acyl-CoA dehydrogenase (butanoyl-CoA) | Butanoyl-CoA + Flavin adenine dinucleotide oxidized ⇌ Crotonoyl-CoA + Flavin adenine dinucleotide reduced | cytosol | 1.3.99.3 | WP_091383927.1 or WP_091384930.1 or WP_091385192.1 or WP_091385247.1 or WP_091386025.1 | -
3-hydroxyacyl-CoA dehydratase (3-hydroxybutanoyl-CoA) | (S)-3-Hydroxybutanoyl-CoA ⇌ Crotonoyl-CoA + H2O | cytosol | 4.2.1.55 | WP_091384047.1 or WP_091390015.1 or WP_091391218.1 | -
Acyl-CoA dehydrogenase (hexanoyl-CoA) | Flavin adenine dinucleotide oxidized + Hexanoyl-CoA (n-C6:0CoA) ⇌ Flavin adenine dinucleotide reduced + Trans-Hex-2-enoyl-CoA | cytosol | 1.3.99.3 | WP_091383927.1 or WP_091384930.1 or WP_091385192.1 or WP_091385247.1 or WP_091386025.1 | -
3-hydroxyacyl-CoA dehydratase (3-hydroxyhexanoyl-CoA) | (S)-3-Hydroxyhexanoyl-CoA ⇌ H2O + Trans-Hex-2-enoyl-CoA | cytosol | 4.2.1.74 | WP_091384047.1 or WP_091390015.1 | -
Acyl-CoA dehydrogenase (octanoyl-CoA) | Flavin adenine dinucleotide oxidized + Octanoyl-CoA (n-C8:0CoA) ⇌ Flavin adenine dinucleotide reduced + Trans-Oct-2-enoyl-CoA | cytosol | 1.3.99.3 | WP_091383927.1 or WP_091384930.1 or WP_091385192.1 or WP_091385247.1 or WP_091386025.1 | -
3-hydroxyacyl-CoA dehydratase (3-hydroxyoctanoyl-CoA) | (S)-3-Hydroxyoctanoyl-CoA ⇌ H2O + Trans-Oct-2-enoyl-CoA | cytosol | 4.2.1.74 | WP_091384047.1 or WP_091390015.1 | -
Acyl-CoA dehydrogenase (dodecanoyl-CoA) | Dodecanoyl-CoA (n-C12:0CoA) + Flavin adenine dinucleotide oxidized → Trans-Dodec-2-enoyl-CoA + Flavin adenine dinucleotide reduced | cytosol | 1.3.99.3 | WP_091383927.1 or WP_091384930.1 or WP_091385192.1 or WP_091385247.1 or WP_091386025.1 | -
3-hydroxyacyl-CoA dehydratase (3-hydroxydodecanoyl-CoA) | (S)-3-Hydroxydodecanoyl-CoA ⇌ Trans-Dodec-2-enoyl-CoA + H2O | cytosol | 4.2.1.74 | WP_091384047.1 or WP_091390015.1 | -
Acyl-CoA dehydrogenase (tetradecanoyl-CoA) | Flavin adenine dinucleotide oxidized + Tetradecanoyl-CoA (n-C14:0CoA) ⇌ Flavin adenine dinucleotide reduced + Trans-Tetradec-2-enoyl-CoA | cytosol | 1.3.99.3 | WP_091383927.1 or WP_091384930.1 or WP_091385192.1 or WP_091385247.1 or WP_091386025.1 | -
3-cis-2-trans-enoyl-CoA isomerase | Tetradecenoyl-CoA (n-C14:1CoA) ⇌ Trans-Tetradec-2-enoyl-CoA | cytosol | 5.3.3.8 | WP_091384047.1 or WP_091388458.1 or WP_091390015.1 | -
3-hydroxyacyl-CoA dehydratase (3-hydroxytetradecanoyl-CoA) | (S)-3-Hydroxytetradecanoyl-CoA ⇌ H2O + Trans-Tetradec-2-enoyl-CoA | cytosol | 4.2.1.74 | WP_091384047.1 or WP_091390015.1 | -
Acyl-CoA dehydrogenase (octadecanoyl-CoA) | Flavin adenine dinucleotide oxidized + Stearoyl-CoA (n-C18:0CoA) ⇌ Flavin adenine dinucleotide reduced + Trans-Octadec-2-enoyl-CoA | cytosol | - | WP_091383927.1 or WP_091384930.1 or WP_091385192.1 or WP_091385247.1 or WP_091386025.1 | -
3-cis-2-trans-enoyl-CoA isomerase | Octadecenoyl-CoA (n-C18:1CoA) ⇌ Trans-Octadec-2-enoyl-CoA | cytosol | 5.3.3.8 | WP_091384047.1 or WP_091388458.1 or WP_091390015.1 | -
3-hydroxyacyl-CoA dehydratase (3-hydroxyoctadecanoyl-CoA) | (S)-3-Hydroxyoctadecanoyl-CoA ⇌ H2O + Trans-Octadec-2-enoyl-CoA | cytosol | 4.2.1.134 | WP_091384047.1 or WP_091390015.1 | -
3-cis-2-trans-enoyl-CoA isomerase | Hexadecenoyl-CoA (n-C16:1CoA) ⇌ Trans-Hexadec-2-enoyl-CoA | cytosol | 5.3.3.8 | WP_091384047.1 or WP_091388458.1 or WP_091390015.1 | -
Acyl-CoA dehydrogenase (hexadecanoyl-CoA) | Flavin adenine dinucleotide oxidized + Palmitoyl-CoA (n-C16:0CoA) ⇌ Flavin adenine dinucleotide reduced + Trans-Hexadec-2-enoyl-CoA | cytosol | 1.3.99.3 | WP_091383927.1 or WP_091384930.1 or WP_091385192.1 or WP_091385247.1 or WP_091386025.1 | -
3-hydroxyacyl-CoA dehydratase (3-hydroxyhexadecanoyl-CoA) | (S)-3-Hydroxyhexadecanoyl-CoA ⇌ H2O + Trans-Hexadec-2-enoyl-CoA | cytosol | 4.2.1.74 | WP_091384047.1 or WP_091390015.1 | -
Acetyl-CoA C-acetyltransferase | 2 Acetyl-CoA ⇌ Acetoacetyl-CoA + Coenzyme A | cytosol | 2.3.1.9 | WP_091387327.1 or WP_091391214.1 | -
3-hydroxyacyl-CoA dehydrogenase (acetoacetyl-CoA) | Acetoacetyl-CoA + H+ + Nicotinamide adenine dinucleotide - reduced ⇌ (S)-3-Hydroxybutanoyl-CoA + Nicotinamide adenine dinucleotide | cytosol | 1.1.1.35 | WP_091384047.1 | -
3-hydroxyacyl-CoA dehydrogenase (acetoacetyl-CoA) | (S)-3-Hydroxybutanoyl-CoA + Nicotinamide adenine dinucleotide → Acetoacetyl-CoA + H+ + Nicotinamide adenine dinucleotide - reduced | cytosol | 1.1.1.35 | WP_091384047.1 or WP_091388458.1 or WP_091391218.1 | -
3-ketoacyl-CoA thiolase | Acetoacetyl-CoA + Coenzyme A → 2 Acetyl-CoA | cytosol | 2.3.1.9 | WP_091384052.1 or WP_091387001.1 | -
Acetyl-CoA C-acyltransferase (butanoyl-CoA) (r) | Acetyl-CoA + Butanoyl-CoA ⇌ 3-Oxohexanoyl-CoA + Coenzyme A | cytosol | 2.3.1.9 | WP_091387327.1 | -
3-hydroxyacyl-CoA dehydrogenase (3-oxohexanoyl-CoA) | 3-Oxohexanoyl-CoA + H+ + Nicotinamide adenine dinucleotide - reduced ⇌ (S)-3-Hydroxyhexanoyl-CoA + Nicotinamide adenine dinucleotide | cytosol | 1.1.1.35 | WP_091384047.1 | -
3-hydroxyacyl-CoA dehydrogenase (3-oxohexanoyl-CoA) | (S)-3-Hydroxyhexanoyl-CoA + Nicotinamide adenine dinucleotide → 3-Oxohexanoyl-CoA + H+ + Nicotinamide adenine dinucleotide - reduced | cytosol | 1.1.1.35 | WP_091384047.1 or WP_091388458.1 | -
Acetyl-CoA C-acyltransferase (hexanoyl-CoA) (r) | Acetyl-CoA + Hexanoyl-CoA (n-C6:0CoA) ⇌ 3-Oxooctanoyl-CoA + Coenzyme A | cytosol | 2.3.1.9 | WP_091387327.1 | -
3-hydroxyacyl-CoA dehydrogenase (3-oxooctanoyl-CoA) | 3-Oxooctanoyl-CoA + H+ + Nicotinamide adenine dinucleotide - reduced ⇌ (S)-3-Hydroxyoctanoyl-CoA + Nicotinamide adenine dinucleotide | cytosol | 1.1.1.35 | WP_091384047.1 | -
3-hydroxyacyl-CoA dehydrogenase (3-oxooctanoyl-CoA) | (S)-3-Hydroxyoctanoyl-CoA + Nicotinamide adenine dinucleotide → 3-Oxooctanoyl-CoA + H+ + Nicotinamide adenine dinucleotide - reduced | cytosol | 1.1.1.35 | WP_091384047.1 or WP_091388458.1 | -
Acetyl-CoA C-acyltransferase (octanoyl-CoA) (r) | Acetyl-CoA + Octanoyl-CoA (n-C8:0CoA) ⇌ 3-Oxodecanoyl-CoA + Coenzyme A | cytosol | 2.3.1.9 | WP_091387327.1 | -
3-hydroxyacyl-CoA dehydrogenase (3-oxodecanoyl-CoA) | 3-Oxodecanoyl-CoA + H+ + Nicotinamide adenine dinucleotide - reduced ⇌ (S)-3-Hydroxydecanoyl-CoA + Nicotinamide adenine dinucleotide | cytosol | 1.1.1.35 | WP_091384047.1 | -
3-hydroxyacyl-CoA dehydratase (3-hydroxydecanoyl-CoA) | (S)-3-Hydroxydecanoyl-CoA ⇌ Trans-Dec-2-enoyl-CoA + H2O | cytosol | 4.2.1.74 | WP_091384047.1 or WP_091390015.1 | -
Acyl-CoA dehydrogenase (decanoyl-CoA) | Decanoyl-CoA (n-C10:0CoA) + Flavin adenine dinucleotide oxidized ⇌ Trans-Dec-2-enoyl-CoA + Flavin adenine dinucleotide reduced | cytosol | 1.3.99.3 | WP_091383927.1 or WP_091384930.1 or WP_091385192.1 or WP_091385247.1 or WP_091386025.1 | -
3-hydroxyacyl-CoA dehydrogenase (3-oxodecanoyl-CoA) | (S)-3-Hydroxydecanoyl-CoA + Nicotinamide adenine dinucleotide → 3-Oxodecanoyl-CoA + H+ + Nicotinamide adenine dinucleotide - reduced | cytosol | 1.1.1.35 | WP_091384047.1 or WP_091388458.1 | -
Acetyl-CoA C-acyltransferase (dodecanoyl-CoA) (r) | Acetyl-CoA + Dodecanoyl-CoA (n-C12:0CoA) ⇌ 3-Oxotetradecanoyl-CoA + Coenzyme A | cytosol | 2.3.1.9 | WP_091387327.1 | -
3-hydroxyacyl-CoA dehydrogenase (3-oxotetradecanoyl-CoA) | 3-Oxotetradecanoyl-CoA + H+ + Nicotinamide adenine dinucleotide - reduced ⇌ (S)-3-Hydroxytetradecanoyl-CoA + Nicotinamide adenine dinucleotide | cytosol | 1.1.1.35 | WP_091384047.1 | -
3-hydroxyacyl-CoA dehydrogenase (3-oxotetradecanoyl-CoA) | (S)-3-Hydroxytetradecanoyl-CoA + Nicotinamide adenine dinucleotide → 3-Oxotetradecanoyl-CoA + H+ + Nicotinamide adenine dinucleotide - reduced | cytosol | 1.1.1.35 | WP_091384047.1 or WP_091388458.1 | -
Acetyl-CoA C-acyltransferase (tetradecanoyl-CoA) (r) | Acetyl-CoA + Tetradecanoyl-CoA (n-C14:0CoA) ⇌ 3-Oxohexadecanoyl-CoA + Coenzyme A | cytosol | 2.3.1.9 | WP_091387327.1 | -
3-hydroxyacyl-CoA dehydrogenase (3-oxohexadecanoyl-CoA) | 3-Oxohexadecanoyl-CoA + H+ + Nicotinamide adenine dinucleotide - reduced ⇌ (S)-3-Hydroxyhexadecanoyl-CoA + Nicotinamide adenine dinucleotide | cytosol | 1.1.1.35 | WP_091384047.1 | -
3-hydroxyacyl-CoA dehydrogenase (3-oxohexadecanoyl-CoA) | (S)-3-Hydroxyhexadecanoyl-CoA + Nicotinamide adenine dinucleotide → 3-Oxohexadecanoyl-CoA + H+ + Nicotinamide adenine dinucleotide - reduced | cytosol | 1.1.1.35 | WP_091384047.1 or WP_091388458.1 | -
Acetyl-CoA acyltransferase (hexadecanoyl-CoA), (r) | 3-Oxooctadecanoyl-CoA + Coenzyme A ⇌ Acetyl-CoA + Palmitoyl-CoA (n-C16:0CoA) | cytosol | - | WP_091387327.1 | -
Acetyl-CoA carboxylase | Acetyl-CoA + ATP + Bicarbonate → ADP + H+ + Malonyl-CoA + Phosphate | cytosol | 6.4.1.2 | WP_091385936.1 and WP_091388792.1 and WP_091390396.1 and WP_091390399.1 | -
Malonyl-CoA-ACP transacylase | Acyl carrier protein + Malonyl-CoA ⇌ Coenzyme A + Malonyl-[acyl-carrier protein] | cytosol | 2.3.1.86 | WP_091384980.1 or (WP_067080870.1 and WP_091384980.1) | -
Beta-ketoacyl-ACP synthase | Acetyl-ACP + H+ + Malonyl-[acyl-carrier protein] → Acyl carrier protein + Acetoacetyl-ACP + CO2 | cytosol | 2.3.1.86 | WP_091384044.1 or WP_091384976.1 or WP_091391162.1 | -
Acetyl-CoA ACP transacylase | Acyl carrier protein + Acetyl-CoA ⇌ Acetyl-ACP + Coenzyme A | cytosol | 2.3.1.86 | WP_091384044.1 or WP_091390828.1 or WP_091391162.1 or (WP_067080870.1 and WP_091390828.1) | -
Beta-ketoacyl-ACP synthase (2) | Acetyl-CoA + H+ + Malonyl-[acyl-carrier protein] → Acetoacetyl-ACP + CO2 + Coenzyme A | cytosol | 2.3.1.180 | WP_091390828.1 | -
3-hydroxy-myristoyl-ACP synthesis | Dodecanoyl-ACP (n-C12:0ACP) + 2 H+ + Malonyl-[acyl-carrier protein] + Nicotinamide adenine dinucleotide phosphate - reduced → (R)-3-Hydroxytetradecanoyl-[acyl-carrier protein] + Acyl carrier protein + CO2 + Nicotinamide adenine dinucleotide phosphate | cytosol | - | (WP_091384976.1 and WP_091389344.1) or (WP_091389344.1 and WP_091391162.1) | -
Malonyl-ACP decarboxylase | H+ + Malonyl-[acyl-carrier protein] → Acetyl-ACP + CO2 | cytosol | 4.1.1.87 | WP_091391162.1 | -
Acetyl-CoA C-acyltransferase (decanoyl-CoA) (r) | 3-Oxododecanoyl-CoA + Coenzyme A → Acetyl-CoA + Decanoyl-CoA (n-C10:0CoA) | cytosol | 2.3.1.9 | WP_091387327.1 | -
CDP-Diacylglycerol pyrophostatase (Ecoli) | H2O + 0.02 CDPdiacylglycerol (E coli) → CMP + 2 H+ + 0.02 Phosphatidate (E.coli) | cytosol | - | - | -
CDP-Diacylglycerol synthetase (Ecoli) | CTP + H+ + 0.02 Phosphatidate (E.coli) ⇌ Diphosphate + 0.02 CDPdiacylglycerol (E coli) | cytosol | - | WP_091385733.1 | -
3-hydroxyacyl-CoA dehydrogenase (3-oxododecanoyl-CoA) | 3-Oxododecanoyl-CoA + H+ + Nicotinamide adenine dinucleotide - reduced ⇌ (S)-3-Hydroxydodecanoyl-CoA + Nicotinamide adenine dinucleotide | cytosol | 1.1.1.35 | WP_091384047.1 | -
3-hydroxyacyl-CoA dehydrogenase (3-oxododecanoyl-CoA) | (S)-3-Hydroxydodecanoyl-CoA + Nicotinamide adenine dinucleotide → 3-Oxododecanoyl-CoA + H+ + Nicotinamide adenine dinucleotide - reduced | cytosol | 1.1.1.35 | WP_091384047.1 or WP_091388458.1 | -
3-hydroxyacyl-CoA dehydrogenase (3-oxooctadecanoyl-CoA), peroxisomal | 3-Oxooctadecanoyl-CoA + H+ + Nicotinamide adenine dinucleotide - reduced ⇌ (S)-3-Hydroxyoctadecanoyl-CoA + Nicotinamide adenine dinucleotide | cytosol | 1.1.1.35 | WP_091384047.1 | -
3-hydroxyacyl-CoA dehydrogenase (3-oxooctadecanoyl-CoA) | (S)-3-Hydroxyoctadecanoyl-CoA + Nicotinamide adenine dinucleotide → 3-Oxooctadecanoyl-CoA + H+ + Nicotinamide adenine dinucleotide - reduced | cytosol | 1.1.1.35 | WP_091384047.1 or WP_091388458.1 | -

Genes: WP_091387327.1, WP_091391214.1, WP_091385936.1, WP_091388792.1, WP_091390396.1, WP_091390399.1, WP_091383927.1, WP_091384930.1, WP_091385192.1, WP_091385247.1, WP_091386025.1, WP_091384044.1, WP_091390828.1, WP_091391162.1, WP_067080870.1, WP_091384047.1, WP_091388458.1, WP_091390015.1, WP_091385733.1, WP_091391218.1, WP_091384976.1, WP_091389344.1, WP_091384052.1, WP_091387001.1, WP_091384980.1